Pathway: Vancomycin resistance - Brachyspira murdochii
KEGG pathway brm01502
Organism: Brachyspira murdochii (Prokaryotes > Bacteria > Spirochaetota > Brachyspira)
Projected from a reference pathway through KEGG orthologs, so not all of it need apply to this organism.
Class: Human Diseases > Drug resistance: antimicrobial

Genes
* Bmur_1208: D-alanine/D-alanine ligase [K01921; EC 6.3.2.4]
* Bmur_1337: alanine racemase [K01775; EC 5.1.1.1]
* Bmur_0193: UDP-N-acetylmuramoylalanyl-D-glutamyl-2,6-diamin opimelate/D-alanyl-D-alanylligase [K01929; EC 6.3.2.10]
* Bmur_1787: phospho-N-acetylmuramoyl-pentapeptide-transferas e [K01000; EC 2.7.8.13]
* Bmur_0410: Undecaprenyldiphospho-muramoylpentapeptidebeta-N -acetylglucosaminyltransferase [K02563; EC 2.4.1.227]
